EMBL GEMs Hymenobacter psychrotolerans DSM 18569: Xylan Metabolism
Organism: Hymenobacter psychrotolerans DSM 18569
6 reactions and 3 genes.
The model file names no subsystems; reactions are grouped by the subsystem or pathway that their identifiers have in BiGG, VMH, KEGG or MetaCyc, so a group may be only a fragment of its pathway.

1. Alpha-glucuronidase, de-branching xylan
   H2O + Xylan (4 backbone units, 1 glcur side chain) <=> D-Glucuronate + Xylotetraose  (cytosol)
   Genes: WP_073287786.1

2. Exo-xylosidase
   3 H2O + Xylotetraose <=> 4 D-Xylose  (cytosol)
   Genes: WP_073287792.1

3. Exo-xylosidase
   2 H2O + Xylotriose <=> 3 D-Xylose  (cytosol)
   Genes: WP_073287792.1

4. Exo-xylosidase
   H2O + Xylobiose <=> 2 D-Xylose  (cytosol)
   Genes: WP_073287792.1

5. Xylanase (endo-acting) (extracellular)
   H2O + Xylan (12 backbone units, 3 glcur side chain) => Xylan (4 backbone units, 1 glcur side chain) + Xylan (8 backbone units, 2 glcur side chain)  (extracellular space)
   Genes: WP_073287843.1

6. Xylanase (endo-acting) (extracellular)
   H2O + Xylan (8 backbone units, 2 glcur side chain) => 2 Xylan (4 backbone units, 1 glcur side chain)  (extracellular space)
   Genes: WP_073287843.1

Genes: WP_073287786.1, WP_073287843.1, WP_073287792.1